Urea degradation in Mycolicibacterium celeriflavum

Class: Nitrogen metabolism. Proteins placed by automatic annotation (unreviewed entries).

Sub-pathway: CO(2) and NH(3) from urea (urease route)
Step 1 of 1: urease (EC 3.5.1.5). Genes: ureB (MCEL_08120, A0A1X0BU44), ureC (MCEL_08110, A0A1X0BUR9), ureA (MCEL_08130, A0A7I7RDA0)
  urea + 2 H2O + H(+) = hydrogencarbonate + 2 NH4(+) [RHEA:20557]
